L-ascorbate biosynthesis in Oryza meyeriana var. granulata

Class: Cofactor biosynthesis. Proteins placed by automatic annotation (unreviewed entries).

Member: L-gulonolactone oxidase (EC 1.1.3.8). Genes: E2562_038120 (A0A6G1C2E2), E2562_011218 (A0A6G1DG55), E2562_011219 (A0A6G1DGQ1), E2562_010510 (A0A6G1DVZ3), E2562_026186 (A0A6G1E4E8)
  L-gulono-1,4-lactone + O2 = L-ascorbate + H2O2 + H(+) [RHEA:32363]
Other members. Genes: E2562_038263 (A0A6G1BQX1), E2562_034253 (A0A6G1CAL8), E2562_037350 (A0A6G1CBL8), E2562_011215 (A0A6G1DFK1)
